Path2Models BMID000000141431: Biosynthesis of unsaturated fatty acids
Organism: Selaginella moellendorffii
14 reactions and 42 genes.
The model assigns no subsystems; reactions are grouped by the KEGG pathway of their KEGG reaction, so a group may be only a fragment of its pathway. Arrows are two-way because the pipeline did not curate directions.

1. Acyl-[acyl-carrier-protein],hydrogen-donor:oxygen oxidoreductase (MNXR59480_i), EC 1.14.19.2
   Oleoyl-[acyl-carrier protein] + 2 H2O + an oxidized electron acceptor <-> Octadecanoyl-[acyl-carrier protein] + AH2 + dioxygen  (intracellular)
   Genes: LOC9632213 or LOC9653746 or LOC9662269 or LOC9646645 or LOC9640923

2. R07765 (MNXR1839_i), EC 1.3.1.93
   H(+) + NADH(2-) + (2E)-Octadecenoyl-[acp] <-> Octadecanoyl-[acyl-carrier protein] + NAD(+)  (intracellular)
   Genes: LOC9651740 or LOC9631879 or LOC9640269

3. steroyl-CoA,hydrogen-donor:oxygen oxidoreductase (MNXR14994_i), EC 1.14.19.1
   2 H(+) + 2 ferrocytochrome b5 + stearoyl-CoA(4-) + dioxygen <-> 2 ferricytochrome b5 + 2 H2O + oleoyl-CoA(4-)  (intracellular)
   Genes: LOC9632213 or LOC9653746 or LOC9662269 or LOC9646645 or LOC9640923

4. R07764 (MNXR148_i), EC 4.2.1.134
   H2O + (2E)-Octadecenoyl-[acp] <-> 3-Hydroxyoctadecanoyl-[acp]  (intracellular)
   Genes: LOC9661564 or LOC9662816 or SELMODRAFT_451040

5. R07763 (MNXR192_i), EC 1.1.1.100
   H(+) + 3-Oxostearoyl-[acp] + NADPH <-> 3-Hydroxyoctadecanoyl-[acp] + NADP(+)  (intracellular)
   Genes: LOC9654040 or LOC9634301 or LOC9644450 or LOC9643707 or LOC9648727 or LOC9640531 or LOC9662693

6. R07759 (MNXR60504_i), EC 1.1.1.-, 1.1.1.211, 1.1.1.330
   H(+) + 3-oxooctadecanoyl-CoA(4-) + NADPH <-> 3-hydroxyoctadecanoyl-CoA(4-) + NADP(+)  (intracellular)
   Genes: LOC9643707 or LOC9654040 or LOC9634301 or LOC9648727 or LOC9640531 or LOC9662693 or LOC9644450

7. R07760 (MNXR55317_i), EC 4.2.1.-, 4.2.1.134, 4.2.1.17, 4.2.1.74
   H2O + trans-2-octadecenoyl-CoA(4-) <-> 3-hydroxyoctadecanoyl-CoA(4-)  (intracellular)
   Genes: LOC9662816 or SELMODRAFT_451040

8. R07761 (MNXR60505_i), EC 1.3.1.-, 1.3.1.38
   H(+) + NADPH + trans-2-octadecenoyl-CoA(4-) <-> stearoyl-CoA(4-) + NADP(+)  (intracellular)
   Genes: LOC9631879 or LOC9640269

9. R07762 (MNXR36453_i), EC 2.3.1.179, 2.3.1.199, 2.3.1.41
   CO(2) + 3-Oxostearoyl-[acp] + holo-[acyl-carrier protein] <-> carboxyacetyl-[acyl-carrier protein] + palmitoyl-[acyl-carrier protein]  (intracellular)
   Genes: LOC9662580 or LOC9646307 or LOC9663154 or LOC9632605 or LOC9634127 or LOC9649698

10. Palmitoyl-CoA hydrolase (MNXR1988_i), EC 3.1.2.2, 3.1.2.22
   H2O + palmitoyl-CoA <-> H(+) + palmitate + CoA  (intracellular)
   Genes: LOC9631844 or LOC9660992 or LOC9646883 or LOC9647141 or LOC9645488 or LOC9630692 or LOC9641560 or LOC9640473 or LOC9651019

11. R07953 (MNXR60588_i), EC 2.3.1.16
   CoA + (6Z,9Z,12Z,15Z,18Z)-3-Oxotetracosapenta-6,9,12,15,18-enoyl-CoA <-> acetyl-CoA(4-) + (4Z,7Z,10Z,13Z,16Z)-Docosapentaenoyl-CoA  (intracellular)
   Genes: LOC9636760 or LOC9643554

12. R07937 (MNXR60579_i), EC 2.3.1.16, 2.8.3.8
   CoA + (6Z,9Z,12Z,15Z,18Z,21Z)-3-Oxotetracosahexa-6,9,12,15,18,21-enoyl-CoA <-> acetyl-CoA(4-) + (4Z,7Z,10Z,13Z,16Z,19Z)-Docosahexaenoyl-CoA  (intracellular)
   Genes: LOC9636760 or LOC9643554

13. R07950 (MNXR60587_i), EC 1.3.3.6
   FAD + (6Z,9Z,12Z,15Z,18Z)-Tetracosapentaenoyl-CoA <-> FADH2 + (2E,6Z,9Z,12Z,15Z,18Z)-Tetracosahexa-2,6,9,12,15,18-enoyl-CoA  (intracellular)
   Genes: LOC9656342 or LOC9653158 or LOC9644502 or LOC9646840 or LOC9637515 or LOC9637365 or LOC9658854

14. R07934 (MNXR60578_i), EC 1.3.3.6
   FAD + (6Z,9Z,12Z,15Z,18Z,21Z)-Tetracosahexaenoyl-CoA <-> FADH2 + (2E,6Z,9Z,12Z,15Z,18Z,21Z)-Tetracosahepta-2,6,9,12,15,18,21-enoyl- CoA  (intracellular)
   Genes: LOC9656342 or LOC9653158 or LOC9644502 or LOC9646840 or LOC9637515 or LOC9637365 or LOC9658854